Organism: Serendipita vermifera MAFF 305830. Proteins placed by automatic annotation (unreviewed entries).

Member: ribonucleoside-diphosphate reductase (EC 1.17.4.1). Genes: M408DRAFT_206835 (A0A0C2X936)
  a 2'-deoxyribonucleoside 5'-diphosphate + [thioredoxin]-disulfide + H2O = a ribonucleoside 5'-diphosphate + [thioredoxin]-dithiol [RHEA:23252]

Pathway: DNA replication (genetic information processing) in Serendipita vermifera MAFF 305830.
